# Protein modification > acetylation

Organism: Actinidia chinensis
Source: MapMan bin assignment (PLAZA 5.0)

Protein modification > acetylation > NatA N-terminal acetylase complex (2):
- Actinidia01792
- Actinidia15825

Protein modification > acetylation > NatB N-terminal acetylase complex (3):
Actinidia32610, Actinidia23196, Actinidia21118

Protein modification > acetylation > NatC N-terminal acetylase complex (4):
- Actinidia09846
- Actinidia26371
- Actinidia38722
- Actinidia38723

Protein modification > acetylation > N-terminal acetylase (NatD) (1):
- Actinidia34668

Protein modification > acetylation > N-terminal acetylase (NatE) (2):
- Actinidia13266
- Actinidia20317

Protein modification > acetylation > N-terminal acetylase (NAA70) (3):
- Actinidia06769
- Actinidia38854
- Actinidia32448

Protein modification > acetylation > N-terminal acetylase (NAA60) (1):
Actinidia08752

Identifier: 18.2
Parent bin: Protein modification
Child terms with annotated genes: Protein modification > acetylation > NatA N-terminal acetylase complex (2); Protein modification > acetylation > NatB N-terminal acetylase complex (3); Protein modification > acetylation > NatC N-terminal acetylase complex (4); Protein modification > acetylation > N-terminal acetylase (NatD) (1); Protein modification > acetylation > N-terminal acetylase (NatE) (2); Protein modification > acetylation > N-terminal acetylase (NAA70) (3); Protein modification > acetylation > N-terminal acetylase (NAA60) (1)
